L-methionine biosynthesis via salvage pathway in Rhodovulum strictum

Class: Amino-acid biosynthesis. Proteins placed by automatic annotation (unreviewed entries).

Sub-pathway: S-methyl-5-thio-alpha-D-ribose 1-phosphate from S-methyl-5'-thioadenosine (phosphorylase route)
Step 1 of 1: S-methyl-5'-thioadenosine phosphorylase (EC 2.4.2.28). Genes: mtnP (GH815_03755, A0A844B2X1)
  S-methyl-5'-thioadenosine + phosphate = 5-(methylsulfanyl)-alpha-D-ribose 1-phosphate + adenine [RHEA:11852]

Sub-pathway: L-methionine from S-methyl-5-thio-alpha-D-ribose 1-phosphate
Step 1 of 6: S-methyl-5-thioribose-1-phosphate isomerase (EC 5.3.1.23). Genes: mtnA (GH815_15055, A0A844BMU0)
  5-(methylsulfanyl)-alpha-D-ribose 1-phosphate = 5-(methylsulfanyl)-D-ribulose 1-phosphate [RHEA:19989]
  5-deoxy-alpha-D-ribose 1-phosphate = 5-deoxy-D-ribulose 1-phosphate [RHEA:61296]
